A KEGG organism pathway
Organism: Nocardia yamanashiensis (Prokaryotes > Bacteria > Actinomycetota > Nocardia)
Derived from the reference map by orthology, which does not show that the pathway is active here.

Reaction sequence 1
1. Nitrate => Nitrite. Nitrite + Acceptor + H2O <=> Nitrate + Reduced acceptor (R00798, EC 1.7.99.-). Catalysed by nitrate reductase / nitrite oxidoreductase, alpha subunit: LTV02_00305, LTV02_20240; nitrate reductase / nitrite oxidoreductase, beta subunit: narH (LTV02_00310), narH (LTV02_20245); nitrate reductase gamma subunit: narI (LTV02_00320), LTV02_17055, narI (LTV02_20255). Alternatively: Nitrate + Hydroquinone <=> Nitrite + Quinone + H2O (R09497, EC 1.7.5.1). Catalysed by nitrate reductase / nitrite oxidoreductase, alpha subunit: LTV02_00305, LTV02_20240; nitrate reductase / nitrite oxidoreductase, beta subunit: narH; nitrate reductase gamma subunit: narI, LTV02_17055.
2. Nitrite => Ammonia. Ammonia + 3 NAD+ + 2 H2O <=> Nitrite + 3 NADH + 3 H+ (R00787, EC 1.7.1.15). Catalysed by nitrite reductase (NADH) large subunit: nirB (LTV02_20330); nitrite reductase (NADH) small subunit: nirD (LTV02_20325).

Further reactions
  Ammonia => L-Glutamine. ATP + L-Glutamate + Ammonia <=> ADP + Orthophosphate + L-Glutamine (R00253, EC 6.3.1.2). Catalysed by glutamine synthetase: LTV02_05605, glnA (LTV02_13530), glnA (LTV02_17465), LTV02_17545, glnT (LTV02_31010).
  L-Glutamate <=> Ammonia. L-Glutamate + NAD+ + H2O <=> 2-Oxoglutarate + Ammonia + NADH + H+ (R00243, EC 1.4.1.2). Catalysed by glutamate dehydrogenase: LTV02_37990.
  L-Glutamate <=> Ammonia. L-Glutamate + NADP+ + H2O <=> 2-Oxoglutarate + Ammonia + NADPH + H+ (R00248, EC 1.4.1.13). Catalysed by glutamate synthase (NADPH) large chain: gltB (LTV02_31320); glutamate synthase (NADPH) small chain: LTV02_31315.
  L-Glutamine => L-Glutamate. 2 L-Glutamate + NADP+ <=> L-Glutamine + 2-Oxoglutarate + NADPH + H+ (R00114, EC 1.4.1.13). Catalysed by glutamate synthase (NADPH) large chain: gltB; glutamate synthase (NADPH) small chain: LTV02_31315.
  CO2 => HCO3-. HCO3- + H+ <=> CO2 + H2O (R10092, EC 4.2.1.1). Catalysed by carbonic anhydrase: LTV02_05655, LTV02_05660, LTV02_16325, LTV02_16630, LTV02_18205, LTV02_29090.
  HCO3- + Cyanate => Carbamate. Cyanate + H+ + HCO3- <=> CO2 + Carbamate (R03546, EC 4.2.1.104). Catalysed by cyanate lyase: cynS (LTV02_18210).
  2-Nitropropane => Nitrite. Ethylnitronate + Oxygen + Reduced FMN <=> Acetaldehyde + Nitrite + FMN + H2O (R00025, EC 1.13.12.16). Catalysed by nitronate monooxygenase: LTV02_36600, LTV02_07740.
  Formamide => Ammonia + Formate. Formamide + H2O <=> Formate + Ammonia (R00524, EC 3.5.1.49). Catalysed by formamidase: LTV02_22360.
  Nitrile => Ammonia. Nitrile + 2 H2O <=> Carboxylate + Ammonia (R00540, EC 3.5.5.1). Catalysed by nitrilase: LTV02_26675, LTV02_26685.

Other genes on the map
  LTV02_20335: NarK/NasA family nitrate transporter [K02575]
  LTV02_20350: MFS transporter [K02575]

This pathway is Nitrogen metabolism - Nocardia yamanashiensis.
KEGG pathway nya00910
Class: Metabolism > Energy metabolism

Modules complete in this genome
  Dissimilatory nitrate reduction, nitrate => ammonia (M00530)
